S-adenosylmethioninamine biosynthesis in Trifolium medium

Class: Amine and polyamine biosynthesis. Proteins placed by automatic annotation (unreviewed entries).

Sub-pathway: S-adenosylmethioninamine from S-adenosyl-L-methionine
Step 1 of 1: adenosylmethionine decarboxylase (EC 4.1.1.50). Genes: A0A392RC77
  S-adenosyl-L-methionine + H(+) = S-adenosyl 3-(methylsulfanyl)propylamine + CO2 [RHEA:15981]

Not placed at a step:
Other members. Genes: A2U01_0013846 (A0A392MZC9), A0A392RI77, A0A392T7B5
